# RNA biosynthesis > transcriptional regulation > C2C2 transcription factor superfamily > GATA trancription factor families > transcription factor (D-GATA)

Organism: Magnolia biondii
Source: MapMan bin assignment (PLAZA 5.0)

Genes assigned to this bin (3):
- MBI06_g01054_MAGBIO
- MBI04_g13843_MAGBIO
- MBI03_g28293_MAGBIO

Identifier: 15.5.1.3.3
Parent bin: RNA biosynthesis > transcriptional regulation > C2C2 transcription factor superfamily > GATA trancription factor families
